Glycogen biosynthesis in Cotesia congregata

Class: Glycan biosynthesis. Proteins placed by automatic annotation (unreviewed entries).

Member: glycogen(starch) synthase (EC 2.4.1.11). Genes: HICCMSTLAB_LOCUS11322 (A0A8J2HQN0)
  [(1->4)-alpha-D-glucosyl](n) + UDP-alpha-D-glucose = [(1->4)-alpha-D-glucosyl](n+1) + UDP + H(+) [RHEA:18549]
Member: UTP--glucose-1-phosphate uridylyltransferase (EC 2.7.7.9). Genes: HICCMSTLAB_LOCUS13402 (A0A8J2MTD2)
  alpha-D-glucose 1-phosphate + UTP + H(+) = UDP-alpha-D-glucose + diphosphate [RHEA:19889]
